EIF5A hypusination in Clupea harengus

Class: Protein modification. Proteins placed by automatic annotation (unreviewed entries).

Member: deoxyhypusine monooxygenase (EC 1.14.99.29). Genes: dohh (A0A8M1KHH9)
  [eIF5A protein]-deoxyhypusine + AH2 + O2 = [eIF5A protein]-hypusine + A + H2O [RHEA:14101]
